A KEGG organism pathway
Organism: Cronobacter condimenti (Prokaryotes > Bacteria > Enterobacteria > Cronobacter)
Genes are placed on KEGG's reference pathway by orthology. The organism may not use every step.

Genes:
  secY (AFK62_18180): preprotein translocase subunit SecY [K03076]
  secE (AFK62_01655): preprotein translocase subunit SecE [K03073]
  secG (AFK62_02260): preprotein translocase subunit SecG [K03075]
  secD (AFK62_04975): preprotein translocase subunit SecD [K03072]
  AFK62_04980: preprotein translocase subunit SecF [K03074]
  yajC (AFK62_04970): preprotein translocase subunit YajC [K03210]
  AFK62_00245: insertase [K03217]
  secA (AFK62_03705): preprotein translocase subunit SecA [K03070; EC 7.4.2.8]
  AFK62_19505: preprotein translocase subunit SecB [K03071]
  AFK62_03700: secretion protein [K13301]
  AFK62_15175: signal recognition particle [K03106; EC 3.6.5.4]
  AFK62_18910: cell division protein FtsY [K03110]
  AFK62_01515: preprotein translocase subunit SecA [K03116]
  AFK62_01520: preprotein translocase [K03117]
  AFK62_01525: twin-arginine protein translocation system subunit TatC [K03118]
  tatE (AFK62_05760): preprotein translocase subunit SecE [K03425]
  AFK62_14965: signal peptidase I [K03100; EC 3.4.21.89]
  lspA (AFK62_03400): lipoprotein signal peptidase [K03101; EC 3.4.23.36]

The pathway described above: Protein export - Cronobacter condimenti
KEGG pathway ccon03060
Class: Genetic Information Processing > Folding, sorting and degradation
